Receptor: DSC2
Organism: Equus caballus

Ligands in cell-cell communication lists:
- DSC2: listed by ConnectomeDB2025; inferred from the human pair; PMID 21098030
- DSG1: listed by ConnectomeDB2025; inferred from the human pair; PMID 27298358
- DSG2: listed by ConnectomeDB2025; inferred from the human pair; PMID 27298358
- DSG3: listed by ConnectomeDB2025; inferred from the human pair; PMID 27298358